Organism: Armadillidium nasatum. Proteins placed by automatic annotation (unreviewed entries).

Sub-pathway: CTP from UDP
Step 2 of 2: CTP synthase (glutamine hydrolyzing) (EC 6.3.4.2). Genes: ctps1-b (Anas_01537, A0A5N5TH07)
  UTP + L-glutamine + ATP + H2O = CTP + L-glutamate + ADP + phosphate + 2 H(+) [RHEA:26426]

Pathway: CTP biosynthesis via de novo pathway (pyrimidine metabolism) in Armadillidium nasatum.
